Gut microbiome atlas model msp_0470: Cysteine and methionine metabolism
Organism: unclassified Prevotellaceae (metagenomic species pangenome msp_0470)
25 reactions.
The model file names no subsystems; reactions are grouped by the subsystem or pathway that their identifiers have in BiGG, VMH, KEGG or MetaCyc, so a group may be only a fragment of its pathway.

reaction | equation | compartment | EC | gene rule | PMID
serine O-acetyltransferase | Acetyl-CoA + L-Serine → CoA + O-Acetyl-L-serine | cytosol | 2.3.1.30 | - | -
O3-Acetyl-L-serine acetate-lyase (adding hydrogen sulfide) | H2S + O-Acetyl-L-serine → Acetate + H+ + L-Cysteine | cytosol | 2.5.1.47, 2.5.1.65, 4.2.99.8 | - | -
O-Acetyl-L-homoserine succinate-lyase (adding cysteine) | L-Cysteine + O-Acetyl-L-homoserine ⇌ Acetate + Cystathionine | cytosol | 2.5.1.49, 4.2.99.9 | - | -
L-Cysteine L-homocysteine-lyase (deaminating) | H2O + L-Cysteine → NH3 + Pyruvate + H2S | cytosol | 4.1.99.1, 4.4.1.1, 4.4.1.8 | - | -
L-Cystine Lysteine-lyase (deaminating) | H2O + L-Cystine ⇌ NH3 + Pyruvate + Thiocysteine | cytosol | 4.4.1.1, 4.4.1.8 | - | -
O-Acetyl-L-homoserine acetate-lyase (adding methanethiol) | H2S + O-Acetyl-L-homoserine → Acetate + H+ + Homocysteine | cytosol | 2.5.1.49, 4.2.99.8, 4.2.99.10 | - | -
5-Methyltetrahydrofolate:L-homocysteine S-methyltransferase | 5-Methyltetrahydrofolate + Homocysteine → L-Methionine + Tetrahydrofolate | cytosol | 2.1.1.13, 2.1.1.14 | - | -
ATP:L-methione S-adenosyltransferase | H2O + ATP + L-Methionine ⇌ Phosphate + PPi + S-Adenosyl-L-methionine | cytosol | 2.5.1.6 | - | -
S-Adenosyl-L-methionine:DNA (cytosine-5-)-methyltransferase | S-Adenosyl-L-methionine + DNA cytosine → S-Adenosyl-homocysteine + H+ + DNA 5-methylcytosine | cytosol | 2.1.1.37 | - | -
S-Adenosyl-L-homocysteine homocysteinylribohydrolase | H2O + S-Adenosyl-homocysteine ⇌ Adenine + S-Ribosylhomocysteine | cytosol | 3.2.2.9 | - | -
Methylthioadenosine methylthioribohydrolase | H2O + 5-Methylthioadenosine ⇌ Adenine + 5-Methylthio-D-ribose | cytosol | 3.2.2.16, 3.2.2.9 | - | -
5'-Methylthioadenosine:orthophosphate | Phosphate + H+ + 5-Methylthioadenosine ⇌ Adenine + methylthioribose-1-phosphate | cytosol | 2.4.2.28 | - | -
L-Methionine methanethiol-lyase (deaminating) | H2O + L-Methionine ⇌ NH3 + 2-Oxobutyrate + MTTL | cytosol | 4.4.1.11 | - | -
5-Methyltetrahydropteroyltri-L-glutamate:L-homocysteine | 5-Methyltetrahydropteroyltri-L-glutamate + Homocysteine → L-Methionine + Tetrahydropteroyltri-L-glutamate | cytosol | 2.1.1.14 | - | -
O-Succinyl-L-homoserine succinate-lyase (adding cysteine) | H2S + O-Succinyl-L-homoserine → Succinate + H+ + Homocysteine | cytosol | 2.5.1.48, 4.2.99.9, 2.5.1.- | - | -
L-Cysteine:2-oxoglutarate aminotransferase | 2-Oxoglutarate + L-Cysteine ⇌ L-Glutamate + Mercaptopyruvate | cytosol | 2.6.1.3, 2.6.1.1 | - | -
L-Cysteate:2-oxoglutarate aminotransferase | 2-Oxoglutarate + L-Cysteate ⇌ L-Glutamate + 3-Sulfopyruvate | cytosol | 2.6.1.1 | - | -
3-Sulfino-L-alanine:2-oxoglutarate aminotransferase | L-Glutamate + 3-Sulfinopyruvate → 2-Oxoglutarate + 3-Sulfinoalanine | cytosol | 2.6.1.1 | - | -
3-Mercaptolactate:NAD+ oxidoreductase | NADH + H+ + Mercaptopyruvate → NAD + 3-Mercaptolactate | cytosol | 1.1.1.27 | - | -
L-Serine hydro-lyase (deaminating) | L-Serine ⇌ H2O + Dehydroalanine | cytosol | 4.3.1.17 | - | -
Acetyl-CoA:L-homoserine O-acetyltransferase | Acetyl-CoA + L-Homoserine → CoA + O-Acetyl-L-homoserine | cytosol | 2.3.1.31 | - | -
O-Acetyl-L-homoserine acetate-lyase (adding methanethiol) | H2S2O3 + O-Acetyl-L-homoserine + trdrd → Acetate + Sulfite + Homocysteine + trdox | cytosol | 2.5.1.49 | - | -
Succinyl-CoA:L-homoserine O-succinyltransferase | Succinyl-CoA + L-Homoserine → CoA + O-Succinyl-L-homoserine | cytosol | 2.3.1.46 | - | -
O-Succinyl-L-homoserine succinate-lyase (adding cysteine) | H2O + O-Succinyl-L-homoserine → NH3 + Succinate + H+ + 2-Oxobutyrate | cytosol | 2.5.1.48, 4.2.99.9 | - | -
L-methionine:oxidized-thioredoxin S-oxidoreductase | L-Methionine S-oxide + trdrd → H2O + L-Methionine + trdox | cytosol | 1.8.4.13, 1.8.4.14 | - | -